Biotin biosynthesis in Psychrobacillus soli

Class: Cofactor biosynthesis. Proteins placed by automatic annotation (unreviewed entries).

Sub-pathway: biotin from 7,8-diaminononanoate
Step 2 of 2: biotin synthase (EC 2.8.1.6). Genes: bioB (FG383_00835, A0A544TN38)
  (4R,5S)-dethiobiotin + (sulfur carrier)-SH + 2 reduced [2Fe-2S]-[ferredoxin] + 2 S-adenosyl-L-methionine = (sulfur carrier)-H + biotin + 2 5'-deoxyadenosine + 2 L-methionine + 2 oxidized [2Fe-2S]-[ferredoxin] [RHEA:22060]
